Carbon fixation in photosynthetic organisms - Brevundimonas mediterranea
KEGG pathway bmed00710
Organism: Brevundimonas mediterranea (Prokaryotes > Bacteria > Alphaproteobacteria > Brevundimonas)
Projected from a reference pathway through KEGG orthologs, so not all of it need apply to this organism.
Class: Metabolism > Energy metabolism

CAM (Crassulacean acid metabolism), dark (module M00168, complete in this genome)
(1) Phosphoenolpyruvate + CO2 => Oxaloacetate. Orthophosphate + Oxaloacetate <=> H2O + Phosphoenolpyruvate + CO2 (R00345, EC 4.1.1.31). Catalysed by phosphoenolpyruvate carboxylase: ppc (GYM46_09730).
(2) Oxaloacetate => (S)-Malate. (S)-Malate + NAD+ <=> Oxaloacetate + NADH + H+ (R00342, EC 1.1.1.37). Catalysed by malate dehydrogenase: mdh (GYM46_09580).

CAM (Crassulacean acid metabolism), light (module M00169, complete in this genome)
(1) (S)-Malate <=> Pyruvate + CO2. (S)-Malate + NADP+ <=> Pyruvate + CO2 + NADPH + H+ (R00216, EC 1.1.1.40). Catalysed by malate dehydrogenase (oxaloacetate-decarboxylating)(NADP+): GYM46_07305.
(2) Pyruvate => Phosphoenolpyruvate. ATP + Pyruvate + Orthophosphate <=> AMP + Phosphoenolpyruvate + Diphosphate (R00206, EC 2.7.9.1). Catalysed by pyruvate, orthophosphate dikinase: GYM46_12425.

Reductive pentose phosphate cycle (Calvin cycle) (module M00165, partly present)
(1) CO2 + D-Ribulose 1,5-bisphosphate => 3-Phospho-D-glycerate. Reaction R00024. No gene is listed for this step.
(2) 3-Phospho-D-glycerate => 3-Phospho-D-glyceroyl phosphate. ATP + 3-Phospho-D-glycerate <=> ADP + 3-Phospho-D-glyceroyl phosphate (R01512, EC 2.7.2.3). Catalysed by phosphoglycerate kinase: GYM46_03940.
(3) 3-Phospho-D-glyceroyl phosphate => D-Glyceraldehyde 3-phosphate. D-Glyceraldehyde 3-phosphate + Orthophosphate + NAD+ <=> 3-Phospho-D-glyceroyl phosphate + NADH + H+ (R01061, EC 1.2.1.12). Catalysed by glyceraldehyde 3-phosphate dehydrogenase (phosphorylating): gap (GYM46_03930).
(4) D-Glyceraldehyde 3-phosphate <=> Glycerone phosphate (R01015, EC 5.3.1.1). Catalysed by triosephosphate isomerase (TIM): GYM46_14905.
(5) D-Glyceraldehyde 3-phosphate + Glycerone phosphate => D-Fructose 1,6-bisphosphate. D-Fructose 1,6-bisphosphate <=> Glycerone phosphate + D-Glyceraldehyde 3-phosphate (R01068, EC 4.1.2.13). Catalysed by fructose-bisphosphate aldolase, class II: GYM46_03945.
(6) D-Fructose 1,6-bisphosphate => D-Fructose 6-phosphate. D-Fructose 1,6-bisphosphate + H2O <=> D-Fructose 6-phosphate + Orthophosphate (R00762, EC 3.1.3.11). Catalysed by fructose-1,6-bisphosphatase I: GYM46_12800.
(7) D-Fructose 6-phosphate + D-Glyceraldehyde 3-phosphate <=> D-Erythrose 4-phosphate + D-Xylulose 5-phosphate (R01067, EC 2.2.1.1). Catalysed by transketolase: tkt (GYM46_03625).
(8) D-Erythrose 4-phosphate + Glycerone phosphate => Sedoheptulose 1,7-bisphosphate. Sedoheptulose 1,7-bisphosphate <=> Glycerone phosphate + D-Erythrose 4-phosphate (R01829, EC 4.1.2.13). Catalysed by fructose-bisphosphate aldolase, class II: GYM46_03945.
(9) From the product of step 7: D-Erythrose 4-phosphate + D-Fructose 6-phosphate => Sedoheptulose 7-phosphate + D-Glyceraldehyde 3-phosphate. Sedoheptulose 7-phosphate + D-Glyceraldehyde 3-phosphate <=> D-Erythrose 4-phosphate + D-Fructose 6-phosphate (R08575, EC 2.2.1.2). Catalysed by transaldolase: fsa (GYM46_08275).
(10) From the product of step 8: Sedoheptulose 1,7-bisphosphate => Sedoheptulose 7-phosphate. Reaction R01845. No gene is listed for this step.
(11) Sedoheptulose 7-phosphate + D-Glyceraldehyde 3-phosphate <=> D-Ribose 5-phosphate + D-Xylulose 5-phosphate (R01641, EC 2.2.1.1). Catalysed by transketolase: tkt.
(12) D-Ribose 5-phosphate <=> D-Ribulose 5-phosphate (R01056, EC 5.3.1.6). Catalysed by ribose 5-phosphate isomerase A: rpiA (GYM46_15880).
(13) From the product of step 11: D-Xylulose 5-phosphate => D-Ribulose 5-phosphate. D-Ribulose 5-phosphate <=> D-Xylulose 5-phosphate (R01529, EC 5.1.3.1). Catalysed by ribulose-phosphate 3-epimerase: GYM46_07155.
(14) D-Ribulose 5-phosphate => D-Ribulose 1,5-bisphosphate. Reaction R01523. No gene is listed for this step.

Compounds on the reference map, across all species
H2O; CO2; Pyruvate; Oxaloacetate; L-Alanine; L-Aspartate; Phosphoenolpyruvate; D-Fructose 6-phosphate; Glycerone phosphate; D-Ribose 5-phosphate; D-Glyceraldehyde 3-phosphate; (S)-Malate; 3-Phospho-D-glycerate; D-Ribulose 5-phosphate; D-Xylulose 5-phosphate; 3-Phospho-D-glyceroyl phosphate; D-Erythrose 4-phosphate; D-Fructose 1,6-bisphosphate; Sedoheptulose 1,7-bisphosphate; D-Ribulose 1,5-bisphosphate; Sedoheptulose 7-phosphate

Modules complete in this genome
  CAM (Crassulacean acid metabolism), dark (M00168)
  CAM (Crassulacean acid metabolism), light (M00169)

Related pathways
  Glycolysis / Gluconeogenesis; Phenylalanine, tyrosine and tryptophan biosynthesis; Glyoxylate and dicarboxylate metabolism; Other carbon fixation pathways
